One subsystem of EMBL GEMs Thermus aquaticus Y51MC23, a genome-scale metabolic model of Thermus aquaticus Y51MC23: 3 reactions and 3 genes.
The model file names no subsystems; reactions are grouped by the subsystem or pathway that their identifiers have in BiGG, VMH, KEGG or MetaCyc, so a group may be only a fragment of its pathway.

- ATP + L-Glutamate + Ammonium → ADP + L-Glutamine + H+ + Phosphate in the cytosol. Glutamine synthetase (EC 6.3.1.2), encoded by WP_003048009.1.
- L-Glutamate + H2O + NAD+ → 2-Oxoglutarate + H+ + NADH + Ammonium in the cytosol. Glutamate dehydrogenase  NAD (EC 1.4.1.4), encoded by WP_003043976.1 or WP_060473981.1.
- L-Glutamate + H2O + NADP+ ⇌ 2-Oxoglutarate + H+ + NADPH + Ammonium in the cytosol. Glutamate dehydrogenase (NADP) (EC 1.4.1.4), encoded by WP_060473981.1.

Subsystem: Glutamate metabolism